LPS core biosynthesis in Chryseobacterium indologenes

Class: Bacterial outer membrane biogenesis. Proteins placed by automatic annotation (unreviewed entries).

Member: lipid IVA 3-deoxy-D-manno-octulosonic acid transferase (EC 2.4.99.12). Genes: AOB46_18830 (A0A0N0IUE4)
  lipid IVA (E. coli) + CMP-3-deoxy-beta-D-manno-octulosonate = alpha-Kdo-(2->6)-lipid IVA (E. coli) + CMP + H(+) [RHEA:28066]
